Urea degradation in Pelomicrobium methylotrophicum

Class: Nitrogen metabolism. Proteins placed by automatic annotation (unreviewed entries).

Sub-pathway: CO(2) and NH(3) from urea (urease route)
Step 1 of 1: urease (EC 3.5.1.5). Genes: ureB (FR698_09000, A0A5C7EHG9), ureA (FR698_08995, A0A5C7EI47), ureC (FR698_09005, A0A5C7EJS8)
  urea + 2 H2O + H(+) = hydrogencarbonate + 2 NH4(+) [RHEA:20557]
